L-phenylalanine biosynthesis in Devosia epidermidihirudinis

Class: Amino-acid biosynthesis. Proteins placed by automatic annotation (unreviewed entries).

Sub-pathway: phenylpyruvate from prephenate
Step 1 of 1: prephenate dehydratase (EC 4.2.1.51). Genes: WH87_11485 (A0A0F5QB34)
  prephenate + H(+) = 3-phenylpyruvate + CO2 + H2O [RHEA:21648]
